Long-term potentiation - Cricetulus griseus (Chinese hamster)
KEGG pathway cge04720
Organism: Cricetulus griseus (Chinese hamster) (Eukaryotes > Animals > Mammals > Rodents)
Projected from a reference pathway through KEGG orthologs, so not all of it need apply to this organism.
Class: Organismal Systems > Nervous system

Hippocampal long-term potentiation (LTP), a long-lasting increase in synaptic efficacy, is the molecular basis for learning and memory. Tetanic stimulation of afferents in the CA1 region of the hippocampus induces glutamate release and activation of glutamate receptors in dendritic spines. A large increase in [Ca2+]i resulting from influx through NMDA receptors leads to constitutive activation of CaM kinase II (CaM KII) . Constitutively active CaM kinase II phosphorylates AMPA receptors, resulting in potentiation of the ionic conductance of AMPA receptors. Early-phase LTP (E-LTP) expression is due, in part, to this phosphorylation of the AMPA receptor. It is hypothesized that postsynaptic Ca2+ increases generated through NMDA receptors activate several signal transduction pathways including the Erk/MAP kinase and cAMP regulatory pathways. The convergence of these pathways at the level of the CREB/CRE transcriptional pathway may increase expression of a family of genes required for late-phase LTP (L-LTP).

## Interactions and regulation (reference wiring, genes placed by orthology)
Key: -> activation, -| inhibition, => induced expression, =| repressed expression, --- binding, -+- dissociation, ..> indirect effect, -/- lost interaction, ... state change.
L-Glutamate -> Gria1/Gria2; Grin1 group (Grin1, Grin2a, Grin2b, Grin2c, Grin2d); Grm1/100763614 [GRM5]
Gria1/Gria2 ..> Grin1 group
Grin1 group is linked to Calml4 group (Calml4, Calm3, Calm2, Calml3, Calml5, Calm1, 100751814 [CALM]) via Calcium cation
Calml4 group is linked to Cacna1c and Itpr1/Itpr2/100751775 [ITPR3] via Calcium cation
Calml4 group -> Ppp3cc group (Ppp3cc, Ppp3cb, Ppp3r2, Ppp3r1, 100752571 [PPP3C]); Adcy1/113837458 [ADCY8]; Camk2g group (Camk2g, Camk2a, Camk2b, 100752268 [CAMK2]); Hras group (Hras, Kras, Nras, 100771078 [KRAS], 113837633 [KRAS], 113837935 [KRAS], 113837956 [KRAS], 113837960 [KRAS], 113838098 [KRAS], 113838146 [KRAS], 113838228 [KRAS], 113838326 [KRAS], 113838417 [KRAS], 113838488 [KRAS], 113838583 [KRAS], 113838653 [KRAS], 113838676 [KRAS], 113838679 [KRAS], 113838692 [KRAS], 113838722 [KRAS], 113838746 [KRAS], 113838796 [KRAS], 113838818 [KRAS], 113838871 [KRAS], 113838872 [KRAS], 113838876 [KRAS], 113838892 [KRAS], 113838898 [KRAS], 113838914 [KRAS], 113838921 [KRAS], 113838942 [KRAS], 113838943 [KRAS], 113839007 [KRAS], 113839011 [KRAS], 113839127 [KRAS], 118239746 [KRAS], 118239767 [KRAS], 118239768 [KRAS], 118239770 [KRAS], 118239801 [KRAS], 118239825 [KRAS]); Camk4
Adcy1/113837458 [ADCY8] is linked to Prkacb/Prkaca and Rapgef3 via 3',5'-Cyclic AMP
Rapgef3 -> Rap1a/Rap1b
Rap1a/Rap1b -> Braf/Raf1/Araf
Braf/Raf1/Araf -> Map2k1 group (Map2k1, Map2k2, 103158537 [MAP2K1], 113835540 [MAP2K1])
Map2k1 group -> Mapk3/Mapk1
Mapk3/Mapk1 -> Rps6ka3 group (Rps6ka3, Rps6ka6, Rps6ka1, 100773612 [RPS6KA])
Rps6ka3 group -> Atf4 (phosphorylation)
Prkacb/Prkaca -> Rap1a/Rap1b; Mapk3/Mapk1
Prkacb/Prkaca -> Gria1/Gria2; Ppp1r1a (phosphorylation)
Ppp1r1a -| Ppp1ca/Ppp1cb/Ppp1cc
Ppp1ca/Ppp1cb/Ppp1cc -| Camk2g group
Camk2g group -> Grm1/100763614 [GRM5]
Camk2g group -> Gria1/Gria2 (phosphorylation)
Camk2g group ..> Mapk3/Mapk1
Grm1/100763614 [GRM5] -> Gnaq
Gnaq -> Plcb1 group (Plcb1, Plcb3, Plcb2, Plcb4)
Plcb1 group is linked to Prkca/Prkcb/Prkcg via Diacylglycerol
Plcb1 group is linked to Itpr1/Itpr2/100751775 [ITPR3] via D-myo-Inositol 1,4,5-trisphosphate
Prkca/Prkcb/Prkcg ..> Grin1 group
Ppp3cc group -| Ppp1r1a
Hras group -> Braf/Raf1/Araf
Camk4 -> Ep300/100770451 [EP300] (phosphorylation)
Ep300/100770451 [EP300] --- Atf4

## Genes
100751814: calmodulin-like isoform X2 [K02183]
Calml4 (100757500): LOW QUALITY PROTEIN: calmodulin-like protein 4 [K02183]
Calm3 (100762749): calmodulin-3 isoform X2 [K02183]
Calm2 (100765281): calmodulin-2 isoform X2 [K02183]
Calml3 (100766751): calmodulin-like protein 3 [K02183]
Calml5 (100767046): calmodulin-like protein 5 isoform X1 [K02183]
Calm1 (100771772): calmodulin-1 isoform X2 [K02183]
Prkca (100766006): protein kinase C alpha type isoform X2 [K02677; EC 2.7.11.13]
Hras (100773737): GTPase HRas isoform X2 [K02833]
Prkacb (100767097): cAMP-dependent protein kinase catalytic subunit beta isoform X2 [K04345; EC 2.7.11.11]
Prkaca (100768997): cAMP-dependent protein kinase catalytic subunit alpha isoform X2 [K04345; EC 2.7.11.11]
Ppp3cc (100751412): serine/threonine-protein phosphatase 2B catalytic subunit gamma isoform isoform X6 [K04348; EC 3.1.3.16]
100752571: serine/threonine-protein phosphatase 2B catalytic subunit alpha isoform isoform X2 [K04348; EC 3.1.3.16]
Ppp3cb (100764987): serine/threonine-protein phosphatase 2B catalytic subunit beta isoform isoform X1 [K04348; EC 3.1.3.16]
Rap1a (100751497): ras-related protein Rap-1A [K04353]
Braf (100771486): LOW QUALITY PROTEIN: serine/threonine-protein kinase B-raf isoform X6 [K04365; EC 2.7.11.1]
Raf1 (100769018): RAF proto-oncogene serine/threonine-protein kinase [K04366; EC 2.7.11.1]
Map2k1 (100689403): dual specificity mitogen-activated protein kinase kinase 1 [K04368; EC 2.7.12.2]
103158537: Unknown dual specificity mitogen-activated protein kinase kinase 1-like isoform X2 [K04368; EC 2.7.12.2]
113835540: dual specificity mitogen-activated protein kinase kinase 1-like isoform X1 [K04368; EC 2.7.12.2]
Map2k2 (100774204): dual specificity mitogen-activated protein kinase kinase 2 isoform X2 [K04369; EC 2.7.12.2]
Mapk3 (100753149): mitogen-activated protein kinase 3 isoform X2 [K04371; EC 2.7.11.24]
Mapk1 (100759514): mitogen-activated protein kinase 1 isoform X2 [K04371; EC 2.7.11.24]
Rps6ka3 (100750954): ribosomal protein S6 kinase alpha-3 isoform X2 [K04373; EC 2.7.11.1]
Rps6ka6 (100756365): ribosomal protein S6 kinase alpha-6 isoform X3 [K04373; EC 2.7.11.1]
Rps6ka1 (100770849): ribosomal protein S6 kinase alpha-1 isoform X2 [K04373; EC 2.7.11.1]
100773612: ribosomal protein S6 kinase alpha-2 isoform X2 [K04373; EC 2.7.11.1]
Atf4 (100689386): cyclic AMP-dependent transcription factor ATF-4 [K04374]
Ep300 (100762260): histone acetyltransferase p300 [K04498; EC 2.3.1.48]
100770451: histone lysine acetyltransferase CREBBP isoform X3 [K04498; EC 2.3.1.48]
100752268: calcium/calmodulin-dependent protein kinase type II subunit delta isoform X4 [K04515; EC 2.7.11.17]
Camk2g (100763272): calcium/calmodulin-dependent protein kinase type II subunit gamma isoform X2 [K04515; EC 2.7.11.17]
Camk2a (100765253): calcium/calmodulin-dependent protein kinase type II subunit alpha isoform X3 [K04515; EC 2.7.11.17]
Camk2b (100769205): calcium/calmodulin-dependent protein kinase type II subunit beta isoform X2 [K04515; EC 2.7.11.17]
Grm1 (100751598): metabotropic glutamate receptor 1 isoform X2 [K04603]
100763614: metabotropic glutamate receptor 5 isoform X2 [K04604]
Gnaq (100689066): guanine nucleotide-binding protein G(q) subunit alpha [K04634]
Cacna1c (100754788): voltage-dependent L-type calcium channel subunit alpha-1C isoform X30 [K04850]
Itpr1 (100764450): inositol 1,4,5-trisphosphate receptor type 1 isoform X9 [K04958]
Itpr2 (100758965): inositol 1,4,5-trisphosphate receptor type 2 isoform X2 [K04959]
100751775: inositol 1,4,5-trisphosphate receptor type 3 isoform X3 [K04960]
Gria1 (100769392): glutamate receptor 1 isoform X2 [K05197]
Gria2 (100764344): glutamate receptor 2 isoform X2 [K05198]
Grin1 (100770880): glutamate receptor ionotropic, NMDA 1 isoform X1 [K05208]
Grin2a (100764315): glutamate receptor ionotropic, NMDA 2A isoform X1 [K05209]
Grin2b (118239276): glutamate receptor ionotropic, NMDA 2B [K05210]
Grin2c (100758804): glutamate receptor ionotropic, NMDA 2C isoform X3 [K05211]
Grin2d (100750615): LOW QUALITY PROTEIN: glutamate receptor ionotropic, NMDA 2D isoform X2 [K05212]
Plcb1 (100751979): 1-phosphatidylinositol 4,5-bisphosphate phosphodiesterase beta-1 isoform X2 [K05858; EC 3.1.4.11]
Plcb3 (100760134): 1-phosphatidylinositol 4,5-bisphosphate phosphodiesterase beta-3 isoform X2 [K05858; EC 3.1.4.11]
Plcb2 (100760731): 1-phosphatidylinositol 4,5-bisphosphate phosphodiesterase beta-2 [K05858; EC 3.1.4.11]
Plcb4 (100770957): 1-phosphatidylinositol 4,5-bisphosphate phosphodiesterase beta-4 isoform X1 [K05858; EC 3.1.4.11]
Camk4 (100774010): calcium/calmodulin-dependent protein kinase type IV isoform X2 [K05869; EC 2.7.11.17]
Ppp3r2 (100754314): calcineurin subunit B type 2 [K06268]
Ppp3r1 (100773706): calcineurin subunit B type 1 isoform X2 [K06268]
Ppp1ca (100760810): serine/threonine-protein phosphatase PP1-alpha catalytic subunit [K06269; EC 3.1.3.16]
Ppp1cb (100761524): serine/threonine-protein phosphatase PP1-beta catalytic subunit isoform X2 [K06269; EC 3.1.3.16]
Ppp1cc (100774547): serine/threonine-protein phosphatase PP1-gamma catalytic subunit isoform X2 [K06269; EC 3.1.3.16]
Kras (100763178): GTPase KRas isoform X4 [K07827]
100771078: Unknown GTPase KRas-like isoform X2 [K07827]
113837633: Unknown GTPase KRas-like isoform X1 [K07827]
113837935: Unknown GTPase KRas-like isoform X2 [K07827]
113837956: Unknown GTPase KRas-like [K07827]
113837960: Unknown GTPase KRas-like [K07827]
113838098: Unknown GTPase KRas-like [K07827]
113838146: Unknown GTPase KRas-like isoform X1 [K07827]
113838228: Unknown GTPase KRas-like isoform X1 [K07827]
113838326: Unknown GTPase KRas-like [K07827]
113838417: Unknown GTPase KRas-like isoform X1 [K07827]
113838488: Unknown GTPase KRas-like [K07827]
113838583: Unknown GTPase KRas-like isoform X1 [K07827]
113838653: Unknown GTPase KRas-like isoform X2 [K07827]
113838676: Unknown GTPase KRas-like [K07827]
113838679: Unknown GTPase KRas-like isoform X1 [K07827]
113838692: Unknown GTPase KRas-like [K07827]
113838722: Unknown GTPase KRas-like isoform X1 [K07827]
113838746: Unknown GTPase KRas-like [K07827]
113838796: Unknown GTPase KRas-like isoform X1 [K07827]
113838818: Unknown GTPase KRas-like [K07827]
113838871: Unknown GTPase KRas-like [K07827]
113838872: Unknown GTPase KRas-like [K07827]
113838876: Unknown GTPase KRas-like [K07827]
113838892: Unknown GTPase KRas-like [K07827]
113838898: Unknown GTPase KRas-like [K07827]
113838914: Unknown GTPase KRas-like [K07827]
113838921: Unknown GTPase KRas-like [K07827]
113838942: Unknown GTPase KRas-like isoform X1 [K07827]
113838943: Unknown GTPase KRas-like isoform X1 [K07827]
113839007: Unknown GTPase HRas-like isoform X1 [K07827]
113839011: Unknown GTPase KRas-like [K07827]
113839127: Unknown GTPase KRas-like [K07827]
118239746: Unknown GTPase KRas-like isoform X1 [K07827]
118239767: Unknown GTPase KRas-like isoform X1 [K07827]
118239768: Unknown GTPase KRas-like [K07827]
118239770: Unknown GTPase KRas-like [K07827]
118239801: Unknown GTPase KRas-like [K07827]
118239825: Unknown GTPase KRas-like isoform X1 [K07827]
Nras (100757614): GTPase NRas [K07828]
Rap1b (100769542): ras-related protein Rap-1b [K07836]
Rapgef3 (100767619): rap guanine nucleotide exchange factor 3 [K08014]
Adcy1 (100764561): adenylate cyclase type 1 [K08041; EC 4.6.1.1]
113837458: adenylate cyclase type 8 isoform X1 [K08048; EC 4.6.1.1]
Ppp1r1a (100768746): protein phosphatase 1 regulatory subunit 1A isoform X2 [K08050]
Araf (100751432): serine/threonine-protein kinase A-Raf isoform X5 [K08845; EC 2.7.11.1]
Prkcb (100760922): protein kinase C beta type isoform X2 [K19662; EC 2.7.11.13]
Prkcg (100762950): protein kinase C gamma type isoform X2 [K19663; EC 2.7.11.13]
